A KEGG organism pathway
Organism: Flavobacterium adiutor (Prokaryotes > Bacteria > Bacteroidota > Flavobacterium)
Genes are placed on KEGG's reference pathway by orthology. The organism may not use every step.
Only part of this genome's gene assignments is listed here.

## Reactions
* Enzyme N6-(dihydrolipoyl)lysine <=> Enzyme N6-(lipoyl)lysine. Enzyme N6-(dihydrolipoyl)lysine + NAD+ <=> Enzyme N6-(lipoyl)lysine + NADH + H+ (R07618, EC 1.8.1.4). Catalysed by dihydrolipoyl dehydrogenase: lpdA (ACNC7R_07960), lpdA (ACNC7R_16435).
* Phosphoenolpyruvate => Pyruvate. ATP + Pyruvate <=> ADP + Phosphoenolpyruvate (R00200, EC 2.7.1.40). Catalysed by pyruvate kinase: pyk (ACNC7R_20930).
* Acetate <=> Acetyl adenylate. ATP + Acetate <=> Diphosphate + Acetyl adenylate (R00316, EC 6.2.1.1). Catalysed by acetyl-CoA synthetase: acs (ACNC7R_10290).
* Acetyl adenylate <=> Acetyl-CoA. Acetyl adenylate + CoA <=> AMP + Acetyl-CoA (R00236, EC 6.2.1.1). Catalysed by acetyl-CoA synthetase: acs.
* Acetyl-CoA => Acetoacetyl-CoA. 2 Acetyl-CoA <=> CoA + Acetoacetyl-CoA (R00238, EC 2.3.1.9). Catalysed by acetyl-CoA C-acetyltransferase: ACNC7R_08215.
* Acetyl-CoA => Malonyl-CoA. ATP + Acetyl-CoA + HCO3- <=> ADP + Orthophosphate + Malonyl-CoA (R00742, EC 6.4.1.2). Catalysed by acetyl-CoA carboxylase, biotin carboxylase subunit: accC (ACNC7R_01840); acetyl-CoA carboxylase carboxyl transferase subunit beta: accD (ACNC7R_19615).
* Phosphoenolpyruvate => Pyruvate. Nucleoside triphosphate + Pyruvate <=> NDP + Phosphoenolpyruvate (R02320, EC 2.7.1.40). Catalysed by pyruvate kinase: pyk.
* (S)-Malate <=> Fumarate. (S)-Malate <=> Fumarate + H2O (R01082, EC 4.2.1.2). Catalysed by fumarate hydratase, class II: fumC (ACNC7R_07230).

The pathway described above: Pyruvate metabolism - Flavobacterium adiutor
KEGG pathway fadi00620
Class: Metabolism > Carbohydrate metabolism
